Organism: Bos taurus

Receptors in cell-cell communication lists:
1. LRRC4: listed by ConnectomeDB2025; inferred from the human pair; PMID 17973922

Ligand: NTNG2